Organism: Salvia bowleyana
Source: MapMan bin assignment (PLAZA 5.0)

Isochorismate synthase (1):
SalBow5G1335

MapMan bin: Phytohormone action > salicylic acid > biosynthesis
Identifier: 11.8.1
Parent bin: Phytohormone action > salicylic acid
Child terms with annotated genes: Phytohormone action > salicylic acid > biosynthesis > isochorismate synthase (1)
